EMBL GEMs Hymenobacter psychrophilus CGMCC 1 8975: Pentose phosphate pathway
Organism: Hymenobacter psychrophilus CGMCC 1 8975
11 reactions and 11 genes.
The model file names no subsystems; reactions are grouped by the subsystem or pathway that their identifiers have in BiGG, VMH, KEGG or MetaCyc, so a group may be only a fragment of its pathway.

- 2-Dehydro-3-deoxy-D-gluconate 6-phosphate => Glyceraldehyde 3-phosphate + Pyruvate in the cytosol. 2-dehydro-3-deoxy-phosphogluconate aldolase (EC 4.1.2.55), encoded by WP_092737598.1 or WP_092741777.1.
- Glyceraldehyde 3-phosphate + Sedoheptulose 7-phosphate <=> D-Erythrose 4-phosphate + D-Fructose 6-phosphate in the cytosol. Transaldolase (EC 2.2.1.2), encoded by WP_092737002.1.
- Sedoheptulose 1,7-bisphosphate <=> Dihydroxyacetone phosphate + D-Erythrose 4-phosphate in the cytosol. Sedoheptulose 1,7-bisphosphate D-glyceraldehyde-3-phosphate-lyase (EC 4.1.2.13), encoded by WP_092738735.1.
- D-Erythrose 4-phosphate + D-Xylulose 5-phosphate <=> D-Fructose 6-phosphate + Glyceraldehyde 3-phosphate in the cytosol. Transketolase (EC 2.2.1.1), encoded by WP_092738229.1 and WP_092738336.1.
- Alpha-D-Ribose 5-phosphate + D-Xylulose 5-phosphate <=> Glyceraldehyde 3-phosphate + Sedoheptulose 7-phosphate in the cytosol. Transketolase (EC 2.2.1.1), encoded by WP_092738229.1 and WP_092738336.1.
- ATP + Sedoheptulose 7-phosphate => ADP + H+ + Sedoheptulose 1,7-bisphosphate in the cytosol. Phosphofructokinase (s7p) (EC 2.7.1.11), encoded by WP_092738338.1.
- NADP+ + Beta D glucose 6 phosphate => 6-phospho-D-glucono-1,5-lactone + H+ + NADPH in the cytosol. Beta-D-Glucose-6-phosphate NADP+ 1-oxoreductase (EC 1.1.1.49), no gene assigned.
- 6-phospho-D-glucono-1,5-lactone + H2O => 6-Phospho-D-gluconate + H+ in the cytosol. 6-phosphogluconolactonase (EC 3.1.1.31), encoded by WP_092741877.1.
- 6-Phospho-D-gluconate + NADP+ => CO2 + NADPH + D-Ribulose 5-phosphate in the cytosol. Phosphogluconate dehydrogenase (EC 1.1.1.44), encoded by WP_092736746.1.
- D-Ribulose 5-phosphate <=> D-Xylulose 5-phosphate in the cytosol. Ribulose 5-phosphate 3-epimerase (EC 5.1.3.1), encoded by WP_092743767.1.
- Alpha-D-Ribose 5-phosphate <=> D-Ribulose 5-phosphate in the cytosol. Ribose-5-phosphate isomerase (EC 5.3.1.6), encoded by WP_092740656.1.

Genes: WP_092737598.1, WP_092741777.1, WP_092738735.1, WP_092736746.1, WP_092738338.1, WP_092741877.1, WP_092743767.1, WP_092740656.1, WP_092737002.1, WP_092738229.1, WP_092738336.1